Palmoplantar Hyperkeratosis with Squamous Cell Carcinoma of Skin and Sex Reversal
Mus musculus, Rat Genome Database disease ontology annotations

Identifier: DOID:9001360
Synonyms: PALMOPLANTAR HYPERKERATOSIS WITH SQUAMOUS CELL CARCINOMA OF SKIN AND 46,XX SEX REVERSAL
Parent terms: is a 46,XX sex reversal; is a squamous cell carcinoma; is a palmoplantar keratosis; is a Skin Neoplasms
Evidence codes: ISO sequence orthology

Genes annotated directly (1):
- Rspo1 (R-spondin 1): ISO from CTD; ISO from OMIM; ISO from ClinVar PMID:25741868
